Fatty Acid Metabolism in Halobacillus halophilus DSM 2266 type strain DSM 2266
Subsystem of EMBL GEMs Halobacillus halophilus DSM 2266 type strain DSM 2266, a genome-scale metabolic model of Halobacillus halophilus DSM 2266 type strain DSM 2266. It holds 5 reactions.
The model file names no subsystems; reactions are grouped by the subsystem or pathway that their identifiers have in BiGG, VMH, KEGG or MetaCyc, so a group may be only a fragment of its pathway.

- 3 H+ + Hexadecanoate (n-C16:0) + Malonyl-CoA + 2 NADPH => CO2 + CoA + H2O + 2 NADP+ + Octadecanoate (n-C18:0) in the cytosol. Fatty acid synthase  n C180 (EC 2.3.1.85), no gene assigned.
- 3 H+ + Malonyl-CoA + 2 NADPH + Octadecanoate (n-C18:0) => CO2 + CoA + H2O + 2 NADP+ + Arachidic acid in the cytosol. FAS200, no gene assigned.
- 4 H+ + Hexadecanoate (n-C16:0) + Malonyl-CoA + 3 NADPH + O2 => CO2 + CoA + 3 H2O + 3 NADP+ + Octadecenoate (n-C18:1) in the cytosol. Fatty acid synthase  n C181, no gene assigned.
- H2O + Phosphatidyl 1D myo inositol => 1,2-Diacyl-sn-glycerol (dihexadecanoyl, n-C16:0) + H+ + 1D-myo-Inositol 1-phosphate in the cytosol. PLCD, no gene assigned.
- H2O + Phosphatidylethanolamine (dioctadecanoyl, n-C18:0) => 2-Acyl-sn-glycero-3-phosphoethanolamine (n-C18:0) + H+ + Octadecanoate (n-C18:0) in the cytosol. PLIPA1E180 (EC 3.1.1.32), no gene assigned.